One subsystem of Gut microbiome atlas model msp_0766, a genome-scale metabolic model of unclassified Oscillibacter (metagenomic species pangenome msp_0766): 11 reactions.
The model file names no subsystems; reactions are grouped by the subsystem or pathway that their identifiers have in BiGG, VMH, KEGG or MetaCyc, so a group may be only a fragment of its pathway.

reaction | equation | compartment | EC | gene rule | PMID
ATP:oxaloacetate carboxy-lyase (transphosphorylating) | ATP + Oxaloacetate + H+ -> ADP + CO2 + Phosphoenolpyruvate | cytosol | 4.1.1.49 | - | -
ATP:pyruvate O2-phosphotransferase | ADP + Phosphoenolpyruvate -> ATP + Pyruvate | cytosol | 2.7.1.40 | - | -
pyruvate:ferredoxin 2-oxidoreductase (CoA-acetylating) | CoA + Pyruvate + 2 Oxidizedferredoxin -> CO2 + Acetyl-CoA + 2 H+ + 2 Reducedferredoxin | cytosol | 1.2.7.1 | - | -
Ethanol:NAD+ oxidoreductase | NAD + Ethanol <-> NADH + H+ + Acetaldehyde | cytosol | 1.1.1.1, 1.1.1.71 | - | -
alpha-D-Glucose 1-phosphate 1,6-phosphomutase | Glucose-1-phosphate <-> D-glucose-6-phosphate | cytosol | 5.4.2.2, 5.4.2.5 | - | -
alpha-D-Glucose 6-phosphate ketol-isomerase | D-glucose-6-phosphate <-> beta-D-Glucose 6-phosphate | cytosol | 5.1.3.15, 5.3.1.9 | - | -
beta-D-Glucose 6-phosphate ketol-isomerase | beta-D-Glucose 6-phosphate <-> D-fructose-6-phosphate | cytosol | 5.3.1.9 | - | -
D-Glyceraldehyde-3-phosphate:NAD+ oxidoreductase(phosphorylating) | NAD + Phosphate + Glyceraldehyde3-phosphate <-> NADH + 1,3-Bisphospho-D-glycerate | cytosol | 1.2.1.12, 1.2.1.13, 1.2.1.59 | - | -
ATP:3-phospho-D-glycerate 1-phosphotransferase | ADP + 1,3-Bisphospho-D-glycerate -> ATP + H+ + 3-Phosphoglycerate | cytosol | 2.7.2.3 | - | -
2-Phospho-D-glycerate 2,3-phosphomutase | 2-Phospho-D-glycerate <-> 3-Phosphoglycerate | cytosol | 5.4.2.1, 5.4.2.4 | - | -
alpha-D-Glucose 1-epimerase | D-Glucose <-> beta-D-Glucose | cytosol | 5.1.3.3 | - | -

Subsystem: Glycolysis / Gluconeogenesis